Glycosylphosphatidylinositol-anchor biosynthesis in Alternaria alternata

Class: Glycolipid biosynthesis. Proteins placed by automatic annotation (unreviewed entries).

Member: 15-cis-phytoene synthase (EC 2.5.1.32); lycopene beta-cyclase (EC 5.5.1.19). Genes: CC77DRAFT_1026898 (A0A177E184)
  2 (2E,6E,10E)-geranylgeranyl diphosphate = 15-cis-phytoene + 2 diphosphate [RHEA:34475]
  gamma-carotene = all-trans-beta-carotene [RHEA:32239]
  all-trans-lycopene = gamma-carotene [RHEA:32219]
Other members. Genes: CC77DRAFT_975802 (A0A177D3B3), CC77DRAFT_1044117 (A0A177D7H1), CC77DRAFT_946023 (A0A177D830), CC77DRAFT_1024651 (A0A177D9U5), CC77DRAFT_1074286 (A0A177DGS1), CC77DRAFT_1021078 (A0A177DIC6), CC77DRAFT_990713 (A0A177DLR4), CC77DRAFT_930647 (A0A177DTQ7), CC77DRAFT_1059196 (A0A177DWE5), CC77DRAFT_660478 (A0A177DXE9), CC77DRAFT_532938 (A0A177DZJ0), CC77DRAFT_1036661 (A0A177E2G7), CC77DRAFT_15846 (A0A177E3F1), CC77DRAFT_55915 (A0A177E4Y7)
